A KEGG organism pathway
Organism: Cytobacillus dafuensis (Prokaryotes > Bacteria > Bacilli > Cytobacillus)
Genes are placed on KEGG's reference pathway by orthology. The organism may not use every step.
Only part of this genome's gene assignments is listed here.

Reactions
  7-Methyl-3-oxo-6-octenoyl-CoA => 5-Methylhex-4-enoyl-CoA. 7-Methyl-3-oxo-6-octenoyl-CoA + CoA <=> 5-Methylhex-4-enoyl-CoA + Acetyl-CoA (R08091, EC 2.3.1.16). Catalysed by acetyl-CoA acyltransferase: FSZ17_19375.
  (2E)-5-Methylhexa-2,4-dienoyl-CoA => 3-Hydroxy-5-methylhex-4-enoyl-CoA. (2E)-5-Methylhexa-2,4-dienoyl-CoA + H2O <=> 3-Hydroxy-5-methylhex-4-enoyl-CoA (R08093, EC 4.2.1.17). Catalysed by enoyl-CoA hydratase: FSZ17_10665.
  5-Methyl-3-oxo-4-hexenoyl-CoA => 3-Methylcrotonyl-CoA. 5-Methyl-3-oxo-4-hexenoyl-CoA + CoA <=> 3-Methylcrotonyl-CoA + Acetyl-CoA (R08095, EC 2.3.1.16). Catalysed by acetyl-CoA acyltransferase: FSZ17_19375.
  cis-2-Methyl-5-isopropylhexa-2,5-dienoyl-CoA => 3-Hydroxy-2,6-dimethyl-5-methylene-heptanoyl-CoA. cis-2-Methyl-5-isopropylhexa-2,5-dienoyl-CoA + H2O <=> 3-Hydroxy-2,6-dimethyl-5-methylene-heptanoyl-CoA (R06411, EC 4.2.1.17). Catalysed by enoyl-CoA hydratase: FSZ17_10665.
  trans-2-Methyl-5-isopropylhexa-2,5-dienoyl-CoA => 3-Hydroxy-2,6-dimethyl-5-methylene-heptanoyl-CoA. trans-2-Methyl-5-isopropylhexa-2,5-dienoyl-CoA + H2O <=> 3-Hydroxy-2,6-dimethyl-5-methylene-heptanoyl-CoA (R06412, EC 4.2.1.17). Catalysed by enoyl-CoA hydratase: FSZ17_10665.

The pathway described above: Pinene, camphor and geraniol degradation - Cytobacillus dafuensis
KEGG pathway bda00907
Class: Metabolism > Metabolism of terpenoids and polyketides
